Urea degradation in Quercus lobata

Class: Nitrogen metabolism. Proteins placed by automatic annotation (unreviewed entries).

Sub-pathway: CO(2) and NH(3) from urea (urease route)
Step 1 of 1: urease (EC 3.5.1.5). Genes: LOC115982277 (A0A7N2L7T9)
  urea + 2 H2O + H(+) = hydrogencarbonate + 2 NH4(+) [RHEA:20557]
